Vesicle trafficking > anterograde trafficking > Coat protein II (COPII) coatomer machinery > coat protein complex > Sec23/24 cargo adaptor subcomplex > component Sec23
Cucumis sativus, MapMan bin assignment (MapMan store resource 536)

Identifier: 22.1.1.1.3.1
Parent bin: Vesicle trafficking > anterograde trafficking > Coat protein II (COPII) coatomer machinery > coat protein complex > Sec23/24 cargo adaptor subcomplex

Genes assigned to this bin (3):
- csav3_2g013200
- csav3_3g015830
- csav3_6g006480
